Transferases: glycosyltransferases (EC 2.4) in the metabolic network rhea_CORGL of Corynebacterium glutamicum (strain ATCC 13032 / DSM 20300 / JCM 1318 / BCRC 11384 / CCUG 27702 / LMG 3730 / NBRC 12168 / NCIMB 10025 / NRRL B-2784 / 534)

- nicotinate-nucleotide--dimethylbenzimidazole phosphoribosyltransferase: nicotinate beta-D-ribonucleotide + 5,6-dimethylbenzimidazole <=> alpha-ribazole 5'-phosphate + H(+) + nicotinate [generic compartment 1]. Genes: cobT. EC 2.4.2.21
- purine-nucleoside phosphorylase: alpha-D-ribose 1-phosphate + hypoxanthine <=> inosine + phosphate [generic compartment 1]. Genes: pgeF. EC 2.4.2.1, 2.4.2.28
- purine-nucleoside phosphorylase: alpha-D-ribose 1-phosphate + adenine <=> adenosine + phosphate [generic compartment 1]. Genes: pgeF. EC 2.4.2.1, 2.4.2.28
- ATP phosphoribosyltransferase: diphosphate + 1-(5-phospho-beta-D-ribosyl)-ATP <=> 5-phospho-alpha-D-ribose 1-diphosphate + ATP [generic compartment 1]. Genes: hisG. EC 2.4.2.17
- dolichyl-phosphate-mannose--protein mannosyltransferase: 3-O-(alpha-D-mannosyl)-L-seryl-[protein] + a di-trans,poly-cis-dolichyl phosphate <=> L-seryl-[protein] + a di-trans,poly-cis-dolichyl beta-D-mannosyl phosphate [generic compartment 1]. Genes: CGL_RS04470. EC 2.4.1.109
- starch synthase (maltosyl-transferring): [(1->4)-alpha-D-glucosyl](n+2) + phosphate <=> [(1->4)-alpha-D-glucosyl](n) + alpha-maltose 1-phosphate [generic compartment 1]. Genes: CGL_RS06105. EC 2.4.99.16
- phosphatidyl-myo-inositol dimannoside synthase: GDP + a 2,6-O-bis(alpha-D-mannopyranosyl)-1-phosphatidyl-1D-myo-inositol <=> GDP-alpha-D-mannose + a 1,2-diacyl-sn-glycero-3-phospho-[alpha-D-mannopyranosyl-(1<->6)-D-myo-inositol] [generic compartment 1]. Genes: pimB. EC 2.4.1.346
- phosphatidyl-myo-inositol dimannoside synthase: GDP + a 2-O-(alpha-D-mannosyl)-6-O-(6-O-acyl-alpha-D-mannosyl)-1-phosphatidyl-1D-myo-inositol <=> GDP-alpha-D-mannose + a 1,2-diacyl-sn-glycero-3-phospho-[alpha-D-6-acyl-mannopyranosyl-(1<->6)-D-myo-inositol] [generic compartment 1]. Genes: pimB. EC 2.4.1.346
- dolichyl-phosphate-mannose--protein mannosyltransferase: L-threonyl-[protein] + a di-trans,poly-cis-dolichyl beta-D-mannosyl phosphate <=> 3-O-(alpha-D-mannosyl)-L-threonyl-[protein] + a di-trans,poly-cis-dolichyl phosphate [generic compartment 1]. Genes: CGL_RS04470. EC 2.4.1.109
- S-methyl-5'-thioadenosine phosphorylase: S-methyl-5'-thioadenosine + phosphate <=> 5-(methylsulfanyl)-alpha-D-ribose 1-phosphate + adenine [generic compartment 1]. Genes: pgeF. EC 2.4.2.28
- orotate phosphoribosyltransferase: orotidine 5'-phosphate + diphosphate <=> 5-phospho-alpha-D-ribose 1-diphosphate + orotate [generic compartment 1]. Genes: pyrE. EC 2.4.2.10
- adenine phosphoribosyltransferase: diphosphate + AMP <=> 5-phospho-alpha-D-ribose 1-diphosphate + adenine [generic compartment 1]. Genes: CGL_RS08260. EC 2.4.2.7
- anthranilate phosphoribosyltransferase: diphosphate + N-(5-phospho-beta-D-ribosyl)anthranilate <=> 5-phospho-alpha-D-ribose 1-diphosphate + anthranilate [generic compartment 1]. Genes: trpD. EC 2.4.2.18
- D-inositol-3-phosphate glycosyltransferase: UDP + H(+) + 1D-myo-inositol 2-acetamido-2-deoxy-alpha-D-glucopyranoside 3-phosphate <=> UDP-N-acetyl-alpha-D-glucosamine + 1D-myo-inositol 3-phosphate [generic compartment 1]. Genes: mshA. EC 2.4.1.250
- undecaprenyldiphospho-muramoylpentapeptide beta-N-acetylglucosaminyltransferase: UDP + di-trans,octa-cis-undecaprenyl diphospho-[N-acetyl-alpha-D-glucosaminyl-(1->4)]-N-acetyl-alpha-D-muramoyl-L-alanyl-D-glutamyl-meso-2,6-diaminopimeloyl-D-alanyl-D-alanine + H(+) <=> UDP-N-acetyl-alpha-D-glucosamine + di-trans,octa-cis-undecaprenyl diphospho-N-acetyl-alpha-D-muramoyl-L-alanyl-D-glutamyl-meso-2,6-diaminopimeloyl-D-alanyl-D-alanine [generic compartment 1]. Genes: Cgl2158. EC 2.4.1.227
- uracil phosphoribosyltransferase: diphosphate + UMP <=> 5-phospho-alpha-D-ribose 1-diphosphate + uracil [generic compartment 1]. Genes: pyrR or upp. EC 2.4.2.9
- decaprenyl-phosphate phosphoribosyltransferase: diphosphate + trans,octa-cis-decaprenylphospho-beta-D-ribofuranose 5-phosphate <=> 5-phospho-alpha-D-ribose 1-diphosphate + trans,octa-cis-decaprenyl phosphate + H(+) [generic compartment 1]. Genes: CGL_RS14345. EC 2.4.2.45
